# Biosynthesis of various plant secondary metabolites - Staphylococcus agnetis
KEGG pathway sagq00999
Organism: Staphylococcus agnetis (Prokaryotes > Bacteria > Bacilli > Staphylococcus)
Derived from the reference map by orthology, which does not show that the pathway is active here.
Class: Metabolism > Biosynthesis of other secondary metabolites

Reactions
L-Methionine => S-Adenosyl-L-methionine. Orthophosphate + Diphosphate + S-Adenosyl-L-methionine <=> ATP + L-Methionine + H2O (R00177, EC 2.5.1.6). Catalysed by S-adenosylmethionine synthetase: EP23_04680.
3-Dehydroshikimate => 3,5-Dehydroshikimate. 3-Dehydroshikimate + NADP+ <=> 3,5-Dehydroshikimate + NADPH + H+ (R12885, EC 1.1.1.25). Catalysed by shikimate dehydrogenase: aroE (EP23_03845).
